# Protein modification > lipidation > glycophosphatidylinositol (GPI) anchor addition > GPI pre-assembly > mannosyltransferase-II (PIG-V)

Organism: Setaria viridis
Source: MapMan bin assignment (PLAZA 5.0)

Genes assigned to this bin (1):
- LOC117849873 (uncharacterized LOC117849873)

Identifier: 18.3.4.1.4
Parent bin: Protein modification > lipidation > glycophosphatidylinositol (GPI) anchor addition > GPI pre-assembly
